Organism: Paenibacillus agaridevorans. Proteins placed by automatic annotation (unreviewed entries).

Member: D-alanine--D-alanine ligase (EC 6.3.2.4). Genes: ddl (PAT3040_04924, A0A2R5EU44), ddl (PAT3040_04823, A0A2R5F2M5)
  2 D-alanine + ATP = D-alanyl-D-alanine + ADP + phosphate + H(+) [RHEA:11224]
Member: UDP-N-acetylmuramate dehydrogenase (EC 1.3.1.98). Genes: murB (PAT3040_00664, A0A2R5EHU5)
  UDP-N-acetyl-alpha-D-muramate + NADP(+) = UDP-N-acetyl-3-O-(1-carboxyvinyl)-alpha-D-glucosamine + NADPH + H(+) [RHEA:12248]
Member: glutamate racemase (EC 5.1.1.3). Genes: murI (PAT3040_07163, A0A2R5F034)
  L-glutamate = D-glutamate [RHEA:12813]
Member: UDP-N-acetylglucosamine 1-carboxyvinyltransferase (EC 2.5.1.7). Genes: murA (PAT3040_00497, A0A2R5EHF8), murA (PAT3040_00665, A0A2R5EI22), murA (PAT3040_06075, A0A2R5EXJ9), murA (PAT3040_04965, A0A2R5F308)
  phosphoenolpyruvate + UDP-N-acetyl-alpha-D-glucosamine = UDP-N-acetyl-3-O-(1-carboxyvinyl)-alpha-D-glucosamine + phosphate [RHEA:18681]
Member: UDP-N-acetylmuramate--L-alanine ligase (EC 6.3.2.8). Genes: murC (PAT3040_03354, A0A2R5EUM7)
  UDP-N-acetyl-alpha-D-muramate + L-alanine + ATP = UDP-N-acetyl-alpha-D-muramoyl-L-alanine + ADP + phosphate + H(+) [RHEA:23372]
Member: UDP-N-acetylmuramoyl-L-alanyl-D-glutamate--2,6-diaminopimelate ligase (EC 6.3.2.13). Genes: murE (PAT3040_00657, A0A2R5ERZ0)
  UDP-N-acetyl-alpha-D-muramoyl-L-alanyl-D-glutamate + meso-2,6-diaminopimelate + ATP = UDP-N-acetyl-alpha-D-muramoyl-L-alanyl-gamma-D-glutamyl-meso-2,6-diaminopimelate + ADP + phosphate + H(+) [RHEA:23676]
Member: phospho-N-acetylmuramoyl-pentapeptide-transferase (EC 2.7.8.13). Genes: mraY (PAT3040_00660, A0A2R5EQV5)
  UDP-N-acetyl-alpha-D-muramoyl-L-alanyl-gamma-D-glutamyl-meso-2,6-diaminopimeloyl-D-alanyl-D-alanine + di-trans,octa-cis-undecaprenyl phosphate = di-trans,octa-cis-undecaprenyl diphospho-N-acetyl-alpha-D-muramoyl-L-alanyl-D-glutamyl-meso-2,6-diaminopimeloyl-D-alanyl-D-alanine + UMP [RHEA:28386]
Member: undecaprenyldiphospho-muramoylpentapeptide beta-N-acetylglucosaminyltransferase (EC 2.4.1.227). Genes: murG (PAT3040_01195, A0A2R5EKP4)
  di-trans,octa-cis-undecaprenyl diphospho-N-acetyl-alpha-D-muramoyl-L-alanyl-D-glutamyl-meso-2,6-diaminopimeloyl-D-alanyl-D-alanine + UDP-N-acetyl-alpha-D-glucosamine = di-trans,octa-cis-undecaprenyl diphospho-[N-acetyl-alpha-D-glucosaminyl-(1->4)]-N-acetyl-alpha-D-muramoyl-L-alanyl-D-glutamyl-meso-2,6-diaminopimeloyl-D-alanyl-D-alanine + UDP + H(+) [RHEA:31227]
Other members. Genes: PAT3040_00724 (A0A2R5EKQ3), PAT3040_00947 (A0A2R5ESP3), PAT3040_03376 (A0A2R5ESX9), PAT3040_07109 (A0A2R5EZZ1), amj (PAT3040_06508, A0A2R5F4R7), PAT3040_06954 (A0A2R5F5J3)

Pathway: peptidoglycan biosynthesis (cell wall biogenesis) in Paenibacillus agaridevorans.
